A KEGG organism pathway
Organism: Virgibacillus necropolis (Prokaryotes > Bacteria > Bacilli > Virgibacillus)
Derived from the reference map by orthology, which does not show that the pathway is active here.

[Reactions]
- L-Tyrosine <=> 3-(4-Hydroxyphenyl)pyruvate. L-Tyrosine + 2-Oxoglutarate <=> 3-(4-Hydroxyphenyl)pyruvate + L-Glutamate (R00734, EC 2.6.1.1, 2.6.1.9). Catalysed by aspartate aminotransferase: CFK40_11185; histidinol-phosphate aminotransferase: CFK40_14065, CFK40_20355.
- Prephenate => 3-(4-Hydroxyphenyl)pyruvate. Prephenate + NAD+ <=> 3-(4-Hydroxyphenyl)pyruvate + CO2 + NADH + H+ (R01728, EC 1.3.1.12). Catalysed by prephenate dehydrogenase: CFK40_14060.

This pathway is Novobiocin biosynthesis - Virgibacillus necropolis.
KEGG pathway vne00401
Class: Metabolism > Biosynthesis of other secondary metabolites
